Pathway: ABC transporters - Hordeum vulgare subsp. vulgare (domesticated barley)
KEGG pathway hvg02010
Organism: Hordeum vulgare subsp. vulgare (domesticated barley) (Eukaryotes > Plants > Monocots > Grass family)
Genes are placed on KEGG's reference pathway by orthology. The organism may not use every step.
Class: Environmental Information Processing > Membrane transport

[Genes]
  123409648: ATP-binding cassette, subfamily B (MDR/TAP), member 10 [K05657]
  123401646: ABC transporter B family member 11-like isoform X1 [K05658; EC 7.6.2.2]
  123401947: ABC transporter B family member 14-like [K05658; EC 7.6.2.2]
  123401948: putative multidrug resistance protein [K05658; EC 7.6.2.2]
  123426902: ABC transporter B family member 19-like [K05658; EC 7.6.2.2]
  123431482: ABC transporter B family member 4-like isoform X1 [K05658; EC 7.6.2.2]
  123448984: ABC transporter B family member 6-like isoform X1 [K05658; EC 7.6.2.2]
  123424385: ABC transporter B family member 25, mitochondrial-like [K05662]
  123407490: ATP-binding cassette, subfamily C (CFTR/MRP), member 10 [K05674]
  123411970: ABC transporter G family member 14 [K05681]
  123447947: ABC transporter G family member 25 [K05681]
  123395292: ABC transporter G family member 48-like [K08711]
  123443853: ABC transporter G family member 36 [K08711]
  123452337: ABC transporter G family member 53 [K08711]
